L-methionine biosynthesis via salvage pathway in Filibacter tadaridae

Class: Amino-acid biosynthesis. Proteins placed by automatic annotation (unreviewed entries).

Sub-pathway: S-methyl-5-thio-alpha-D-ribose 1-phosphate from S-methyl-5'-thioadenosine (hydrolase route)
Step 1 of 2: adenosylhomocysteine nucleosidase (EC 3.2.2.9); methylthioadenosine nucleosidase (EC 3.2.2.16). Genes: mtnN (FILTAD_02766, A0A3P5XNV3)
  S-methyl-5'-thioadenosine + H2O = 5-(methylsulfanyl)-D-ribose + adenine [RHEA:13617]
  S-adenosyl-L-homocysteine + H2O = S-(5-deoxy-D-ribos-5-yl)-L-homocysteine + adenine [RHEA:17805]
  5'-deoxyadenosine + H2O = 5-deoxy-D-ribose + adenine [RHEA:29859]
